Organism: Asparagus officinalis
Source: MapMan bin assignment (PLAZA 5.0)

Dihydroxyacetone phosphate reductase (1):
evm.TU.AsparagusV1_02.378.V1.1

Glycerol-3-phosphate acyltransferase (1):
evm.TU.AsparagusV1_10.72.V1.1

MapMan bin: Lipid metabolism > glycerolipid biosynthesis > phosphatidate > plastidial phosphatidate biosynthesis
Identifier: 5.2.1.1
Parent bin: Lipid metabolism > glycerolipid biosynthesis > phosphatidate
Child terms with annotated genes: Lipid metabolism > glycerolipid biosynthesis > phosphatidate > plastidial phosphatidate biosynthesis > dihydroxyacetone phosphate reductase (SFD1) (1); Lipid metabolism > glycerolipid biosynthesis > phosphatidate > plastidial phosphatidate biosynthesis > glycerol-3-phosphate acyltransferase (ATS1) (1)
